Adenosylcobalamin biosynthesis in Shewanella livingstonensis

Class: Cofactor biosynthesis. Proteins placed by automatic annotation (unreviewed entries).

Sub-pathway: cob(II)yrinate a,c-diamide from sirohydrochlorin (anaerobic route)
Step 6 of 10: cobalt-precorrin-5B (C(1))-methyltransferase (EC 2.1.1.195). Genes: cbiD (EGC82_11365, A0A3G8LZN3)
  Co-precorrin-5B + S-adenosyl-L-methionine = Co-precorrin-6A + S-adenosyl-L-homocysteine [RHEA:26285]

Sub-pathway: adenosylcobalamin from cob(II)yrinate a,c-diamide
Step 2 of 7: corrinoid adenosyltransferase (EC 2.5.1.17). Genes: cobO (EGC82_06055, A0A3G8LSF1), cobO (EGC82_11315, A0A3G8LUM8)
  2 cob(II)yrinate a,c diamide + reduced [electron-transfer flavoprotein] + 2 ATP = 2 adenosylcob(III)yrinate a,c-diamide + 2 triphosphate + oxidized [electron-transfer flavoprotein] + 3 H(+) [RHEA:11528]
  2 cob(II)alamin + reduced [electron-transfer flavoprotein] + 2 ATP = 2 adenosylcob(III)alamin + 2 triphosphate + oxidized [electron-transfer flavoprotein] + 3 H(+) [RHEA:28671]
Step 5 of 7: adenosylcobinamide-phosphate guanylyltransferase (EC 2.7.7.62); adenosylcobinamide kinase (EC 2.7.1.156). Genes: EGC82_11285 (A0A3G8LUH2), EGC82_11275 (A0A3G8LV72)
  adenosylcob(III)inamide phosphate + GTP + H(+) = adenosylcob(III)inamide-GDP + diphosphate [RHEA:22712]
  adenosylcob(III)inamide + GTP = adenosylcob(III)inamide phosphate + GDP + H(+) [RHEA:15765]
  adenosylcob(III)inamide + ATP = adenosylcob(III)inamide phosphate + ADP + H(+) [RHEA:15769]
Step 5 of 7: adenosylcobinamide-phosphate guanylyltransferase (EC 2.7.7.62); adenosylcobinamide kinase (EC 2.7.1.156). Genes: EGC82_06045 (A0A3G8LRG3)
  adenosylcob(III)inamide phosphate + GTP + H(+) = adenosylcob(III)inamide-GDP + diphosphate [RHEA:22712]
  adenosylcob(III)inamide + ATP = adenosylcob(III)inamide phosphate + ADP + H(+) [RHEA:15769]
  adenosylcob(III)inamide + GTP = adenosylcob(III)inamide phosphate + GDP + H(+) [RHEA:15765]
Step 7 of 7: adenosylcobinamide-GDP ribazoletransferase (EC 2.7.8.26). Genes: cobS (EGC82_06040, A0A3G8LTZ8)
  alpha-ribazole + adenosylcob(III)inamide-GDP = adenosylcob(III)alamin + GMP + H(+) [RHEA:16049]
  alpha-ribazole 5'-phosphate + adenosylcob(III)inamide-GDP = adenosylcob(III)alamin 5'-phosphate + GMP + H(+) [RHEA:23560]
Step 7 of 7: adenosylcobinamide-GDP ribazoletransferase (EC 2.7.8.26). Genes: cobS (EGC82_11310, A0A3G8LX59)
  alpha-ribazole 5'-phosphate + adenosylcob(III)inamide-GDP = adenosylcob(III)alamin 5'-phosphate + GMP + H(+) [RHEA:23560]
  alpha-ribazole + adenosylcob(III)inamide-GDP = adenosylcob(III)alamin + GMP + H(+) [RHEA:16049]

Not placed at a step:
Other members. Genes: cobJ (EGC82_11390, A0A3G8LU53), cobI (EGC82_11380, A0A3G8LUN7), EGC82_11370 (A0A3G8LUQ5), cobM (EGC82_11395, A0A3G8LV98), cbiE (EGC82_11375, A0A3G8LX67), cobQ (EGC82_11300, A0A3G8LX79), EGC82_17015 (A0A3G8LZV4), cobD (EGC82_11325, A0A3G8LZX0), cobQ (EGC82_06050, A0A3G8M070)
